Menaquinone biosynthesis in Oceanidesulfovibrio marinus CS1

Genome GCF_013085545.1 (Thermodesulfobacteriota); 7 of 12 orthologous groups present.

- MenH, 2-succinyl-6-hydroxy-2,4-cyclohexadiene-1-carboxylate synthase (COG0596; EC 4.2.99.20): E8L03_RS09105 (WP_171267165.1, 274 aa), E8L03_RS11915 (WP_171267477.1, 242 aa), E8L03_RS12825 (WP_171267561.1, 241 aa), E8L03_RS13365 (WP_171267622.1, 264 aa), E8L03_RS16185 (WP_171267920.1, 268 aa)
  5-enolpyruvoyl-6-hydroxy-2-succinyl-cyclohex-3-ene-1-carboxylate = (1R,6R)-6-hydroxy-2-succinyl-cyclohexa-2,4-diene-1-carboxylate + pyruvate
- MenE/FadK, O-succinylbenzoic acid-CoA ligase (COG0318; EC 6.2.1.26): E8L03_RS02535 (WP_171266475.1, 557 aa), E8L03_RS16740 (WP_171267977.1, 550 aa), E8L03_RS18865 (WP_171268185.1, 313 aa)
  2-succinylbenzoate + ATP + CoA = 2-succinylbenzoyl-CoA + AMP + diphosphate
- FadM, 1,4-dihydroxy-2-naphthoyl-CoA hydrolase (COG0824; EC 3.1.2.28): E8L03_RS09480 (WP_144233466.1, 142 aa)
  1,4-dihydroxy-2-naphthoyl-CoA + H2O = 1,4-dihydroxy-2-naphthoate + CoA + H(+)
- MenA, 1,4-dihydroxy-2-naphthoate polyprenyltransferase (COG1575; EC 2.5.1.74): E8L03_RS17545 (WP_171268047.1, 306 aa)
  an all-trans-polyprenyl diphosphate + 1,4-dihydroxy-2-naphthoate + H(+) = a 2-demethylmenaquinol + CO2 + diphosphate
- MqnA, Chorismate dehydratase (COG1427; EC 4.2.1.151): E8L03_RS14160 (WP_171267690.1, 290 aa)
  chorismate = 3-[(1-carboxyvinyl)-oxy]benzoate + H2O
- MtnN, Futalosine hydrolase (COG0775; EC 3.2.2.26): E8L03_RS10330 (WP_171267297.1, 239 aa)
  futalosine + H2O = dehypoxanthine futalosine + hypoxanthine
- MqnD, 1,4-dihydroxy-6-naphtoate synthase (COG2107; EC 4.1.-.-): E8L03_RS14180 (WP_171267692.1, 286 aa)
Not found in this genome: MenF (COG1169), MenD (COG1165), MenC (COG1441), MenB (COG0447), Add (COG1816)
